Pathway: Toluene degradation - Pantoea eucrina
KEGG pathway per00623
Organism: Pantoea eucrina (Prokaryotes > Bacteria > Enterobacteria > Pantoea)
Projected from a reference pathway through KEGG orthologs, so not all of it need apply to this organism.
Class: Metabolism > Xenobiotics biodegradation and metabolism

[Reactions]
  3-Chloro-2-methyldienelactone => 3-Chloro-2-methylmaleylacetate. 3-Chloro-2-methyldienelactone + H2O <=> 3-Chloro-2-methylmaleylacetate (R09220, EC 3.1.1.45). Catalysed by carboxymethylenebutenolidase: LAC65_00580.
  2-Chloro-5-methyl-cis-dienelactone => 2-Chloro-5-methylmaleylacetate. 2-Chloro-5-methyl-cis-dienelactone + H2O <=> 2-Chloro-5-methylmaleylacetate (R09222, EC 3.1.1.45). Catalysed by carboxymethylenebutenolidase: LAC65_00580.
